LPS core biosynthesis in Mariprofundus erugo

Class: Bacterial outer membrane biogenesis. Proteins placed by automatic annotation (unreviewed entries).

Member: lipid IVA 3-deoxy-D-manno-octulosonic acid transferase (EC 2.4.99.12). Genes: FEF65_09980 (A0A5R9GNR1)
  lipid IVA (E. coli) + CMP-3-deoxy-beta-D-manno-octulosonate = alpha-Kdo-(2->6)-lipid IVA (E. coli) + CMP + H(+) [RHEA:28066]
